D-galactose degradation I (Leloir pathway)

Organism: Citrus sinensis
Source: SweetorangeCyc enzyme list, placed on PMN pathways by enzyme name (computationally predicted pathway/genome database)

Identifier: PWY-6317
Synonyms: Leloir pathway
Pathway class: Galactose Degradation
Linked pathways: β-D-galactopyranose -> lactose degradation III; α-D-glucopyranose 1-phosphate -> glucose and glucose-1-phosphate degradation; D-glucopyranose 6-phosphate -> glycolysis I (from glucose 6-phosphate)
Evidence in the reference record: experimental

Summary (from the reference record of this pathway):
Summary from MetaCyc: The enzymes of the Leloir pathway (here named galactose degradation I (Leloir pathway)) catalyze the conversion of D-galactose to the more metabolically versatile D-glucopyranose 6-phosphate. This pathway is required since galactose itself cannot be used for glycolysis directly. In most organisms five enzymes are required to catalyze this conversion: a galactose-1-epimerase, a galactokinase, a galactose-1-phosphate uridylyltransferase, a UDP-glucose 4-epimerase, and a β-phosphoglucomutase. Galactose-1-epimerase participates by producing the galactokinase substrate α-D-galactose from its β-anomer [PMID 8647345]. The only product of this pathway is β-D-glucose 6-phosphate. The other product, UDP-α-D-glucose, is consumed by galactose-1-phosphate uridylyltransferase, forming a cycle. The cycle requires an initial amount of UDP-α-D-glucose, which is produced by EC 2.7.7.9, UTP—glucose-1-phosphate uridylyltransferase. The only difference between this pathway and the one described in D-galactose degradation V (Leloir pathway) is at the end of the pathway. Here α-D-glucose 1-phosphate first mutarotates spontaneously to form β-D-glucose 1-phosphate, which is converted to β-D-glucose 6-phosphate by EC 5.4.2.6, β-phosphoglucomutase. In D-galactose degradation V (Leloir pathway) α-D-glucose 1-phosphate is converted directly to D-glucopyranose 6-phosphate by the action of EC 5.4.2.2, phosphoglucomutase (α-D-glucose-1,6-bisphosphate-dependent) or EC 5.4.2.5, phosphoglucomutase (glucose-cofactor).

Reaction steps:
1. UDP-α-D-galactose <=> UDP-α-D-glucose (EC 5.1.3.2; UDPGLUCEPIM-RXN)
   enzyme: UDP-glucose 4-epimerase, encoded by ORANGE1.1G015746M.G, ORANGE1.1G010850M.G, ORANGE1.1G048621M.G, ORANGE1.1G017751M.G, ORANGE1.1G040584M.G, ORANGE1.1G026752M.G, ORANGE1.1G019795M.G
   follows step 4
2. β-D-galactopyranose => α-D-galactopyranose (EC 5.1.3.3; ALDOSE1EPIM-RXN)
   enzyme: aldose 1-epimerase, encoded by ORANGE1.1G017992M.G, ORANGE1.1G047922M.G, ORANGE1.1G019518M.G, ORANGE1.1G021840M.G, ORANGE1.1G043310M.G
3. α-D-galactopyranose + ATP => H+ + α-D-galactose 1-phosphate + ADP (EC 2.7.1.6; GALACTOKIN-RXN)
   enzyme: galactokinase, encoded by ORANGE1.1G010850M.G, ORANGE1.1G048621M.G
4. UDP-α-D-glucose + α-D-galactose 1-phosphate => UDP-α-D-galactose + α-D-glucopyranose 1-phosphate (EC 2.7.7.12; GALACTURIDYLYLTRANS-RXN)
   no enzyme is linked to this step in the database
   follows step 1
5. α-D-glucopyranose 1-phosphate <=> D-glucopyranose 6-phosphate (EC 5.4.2.2; PHOSPHOGLUCMUT-RXN)
   enzyme: phosphoglucomutase, encoded by ORANGE1.1G027629M.G, ORANGE1.1G006678M.G, ORANGE1.1G021442M.G, ORANGE1.1G023423M.G, ORANGE1.1G046205M.G, ORANGE1.1G012505M.G

Genes (18): ORANGE1.1G015746M.G, ORANGE1.1G010850M.G, ORANGE1.1G048621M.G, ORANGE1.1G017751M.G, ORANGE1.1G040584M.G, ORANGE1.1G026752M.G, ORANGE1.1G019795M.G, ORANGE1.1G017992M.G, ORANGE1.1G047922M.G, ORANGE1.1G019518M.G, ORANGE1.1G021840M.G, ORANGE1.1G043310M.G, ORANGE1.1G027629M.G, ORANGE1.1G006678M.G, ORANGE1.1G021442M.G, ORANGE1.1G023423M.G, ORANGE1.1G046205M.G, ORANGE1.1G012505M.G
